Organism: Arthrobacter wenxiniae. Proteins placed by automatic annotation (unreviewed entries).

Sub-pathway: L-glutamate 5-semialdehyde from L-glutamate
Step 1 of 2: glutamate 5-kinase (EC 2.7.2.11). Genes: proB (G6034_06255, A0A7Y7IGK5)
  L-glutamate + ATP = L-glutamyl 5-phosphate + ADP [RHEA:14877]
Step 2 of 2: glutamate-5-semialdehyde dehydrogenase (EC 1.2.1.41). Genes: proA (G6034_06260, A0A7Y7IFH9)
  L-glutamate 5-semialdehyde + phosphate + NADP(+) = L-glutamyl 5-phosphate + NADPH + H(+) [RHEA:19541]

Sub-pathway: L-proline from L-glutamate 5-semialdehyde
Step 1 of 1: pyrroline-5-carboxylate reductase (EC 1.5.1.2). Genes: proC (G6034_00990, A0A7Y7IDI1)
  L-proline + NADP(+) = (S)-1-pyrroline-5-carboxylate + NADPH + 2 H(+) [RHEA:14109]
  L-proline + NAD(+) = (S)-1-pyrroline-5-carboxylate + NADH + 2 H(+) [RHEA:14105]

Pathway: L-proline biosynthesis (amino-acid biosynthesis) in Arthrobacter wenxiniae.
